5'-nucleotidase (Uncharacterized protein, isoform C, Dmel\CG11883, UniProt A8DY95)

Organism: Drosophila melanogaster
EC: 3.-.-.-

Reactions catalysed:
Nicotinamide ribotide + Water => Nicotinamide riboside + Phosphate
nicotinate β-D-ribonucleotide + Water => Nicotinate D-ribonucleoside + Phosphate